Triacylglycerol biosynthesis in Streptomyces diastatochromogenes

Class: Glycerolipid metabolism. Proteins placed by automatic annotation (unreviewed entries).

Member: diacylglycerol O-acyltransferase (EC 2.3.1.20). Genes: BEK98_38590 (A0A233S0Z9)
  an acyl-CoA + a 1,2-diacyl-sn-glycerol = a triacyl-sn-glycerol + CoA [RHEA:10868]
